MapMan bin: Chromatin organisation > post-translational histone modification > histone lysine methylation > histone methylation reader activities > histone H3K36 methylation reader (EML)
Species: Salvia bowleyana
Database: MapMan bin assignment (PLAZA 5.0)
Identifier: 12.3.3.9.2
Parent bin: Chromatin organisation > post-translational histone modification > histone lysine methylation > histone methylation reader activities

Genes assigned to this bin (3):
- SalBow5G3760
- SalBow1G1478
- SalBow1G0584
